Organism: Pelecanoides urinatrix. Proteins placed by automatic annotation (unreviewed entries).

Member: aldose 1-epimerase (EC 5.1.3.3). Genes: Galm (PELURI_R00625, A0A7L3C2Y3)
  alpha-D-glucose = beta-D-glucose [RHEA:10264]
  alpha-D-galactose = beta-D-galactose [RHEA:28675]
Member: UDP-glucose--hexose-1-phosphate uridylyltransferase (EC 2.7.7.12). Genes: Galt (PELURI_R08972, A0A7L3CFW2)
  alpha-D-galactose 1-phosphate + UDP-alpha-D-glucose = alpha-D-glucose 1-phosphate + UDP-alpha-D-galactose [RHEA:13989]
Member: UDP-glucose 4-epimerase (EC 5.1.3.2); UDP-N-acetylglucosamine 4-epimerase (EC 5.1.3.7). Genes: Gale (PELURI_R01584, A0A7L3BTZ1)
  UDP-alpha-D-glucose = UDP-alpha-D-galactose [RHEA:22168]
  UDP-N-acetyl-alpha-D-glucosamine = UDP-N-acetyl-alpha-D-galactosamine [RHEA:20517]

Pathway: galactose metabolism (carbohydrate metabolism) in Pelecanoides urinatrix.
